Organism: Methylobacterium oryzae CBMB20. Proteins placed by automatic annotation (unreviewed entries).

Sub-pathway: 5-phospho-alpha-D-ribose 1-diphosphate from D-ribose 5-phosphate (route I)
Step 1 of 1: ribose-phosphate diphosphokinase (EC 2.7.6.1). Genes: prs (MOC_1863, A0A089NUU1)
  D-ribose 5-phosphate + ATP = 5-phospho-alpha-D-ribose 1-diphosphate + AMP + H(+) [RHEA:15609]

Sub-pathway: 5-phospho-alpha-D-ribose 1-diphosphate from D-ribose 5-phosphate (route II)
Step 3 of 3: ribose 1,5-bisphosphate phosphokinase (EC 2.7.4.23). Genes: phnN (MOC_4396, A0A089NW32)
  alpha-D-ribose 1,5-bisphosphate + ATP = 5-phospho-alpha-D-ribose 1-diphosphate + ADP [RHEA:20109]

Not placed at a step:
Member: phosphopentomutase (EC 5.4.2.7). Genes: deoB (MOC_1028, A0A089NSE7)
  alpha-D-ribose 1-phosphate = D-ribose 5-phosphate [RHEA:18793]
  2-deoxy-alpha-D-ribose 1-phosphate = 2-deoxy-D-ribose 5-phosphate [RHEA:27658]

Pathway: 5-phospho-alpha-D-ribose 1-diphosphate biosynthesis (metabolic intermediate biosynthesis) in Methylobacterium oryzae CBMB20.
